# Cytoskeleton in muscle cells - Pyrgilauda ruficollis (rufous-necked snowfinch)
KEGG pathway pruf04820
Organism: Pyrgilauda ruficollis (rufous-necked snowfinch) (Eukaryotes > Animals > Birds > Passeriformes)
Projected from a reference pathway through KEGG orthologs, so not all of it need apply to this organism.
Class: Cellular Processes > Cell motility

[Genes]
* AMPD1 (121349789): AMP deaminase 1 isoform X1 [K01490; EC 3.5.4.6]
* AMPD3 (121352061): AMP deaminase 3 isoform X1 [K01490; EC 3.5.4.6]
* AMPD2 (121365454): AMP deaminase 2 [K01490; EC 3.5.4.6]
* ATP1A1 (121351728): sodium/potassium-transporting ATPase subunit alpha-1 [K01539; EC 7.2.2.13]
* 121359325: sodium/potassium-transporting ATPase subunit alpha-2 [K01539; EC 7.2.2.13]
* ATP1B1 (121351551): sodium/potassium-transporting ATPase subunit beta-1 [K01540]
* 121351775: sodium/potassium-transporting ATPase subunit beta-2-like [K01540]
* ATP1B3 (121357907): sodium/potassium-transporting ATPase subunit beta-3 isoform X1 [K01540]
* ATP1B4 (121363249): protein ATP1B4 isoform X1 [K01540]
* ENO1 (121349624): alpha-enolase isoform X1 [K01689; EC 4.2.1.11]
* ENO2 (121351571): gamma-enolase [K01689; EC 4.2.1.11]
* FMN2 (121354920): formin-2 [K02184]
* DAAM1 (121349188): disheveled-associated activator of morphogenesis 1 [K04512]
* DAAM2 (121358736): disheveled-associated activator of morphogenesis 2 [K04512]
* THBS3 (121352160): thrombospondin-3 [K04659]
* COMP (121352697): thrombospondin 2/3/4/5 [K04659]
* THBS2 (121354412): thrombospondin-2 [K04659]
* THBS4 (121355364): thrombospondin-4 isoform X1 [K04659]
* DCN (121357239): decorin [K04660]
* LAMA2 (121354794): laminin subunit alpha-2 isoform X1 [K05637]
* LAMA1 (121358986): LOW QUALITY PROTEIN: laminin subunit alpha-1 [K05637]
* ACTB (121350746): actin, cytoplasmic 1 [K05692]
* ACTG1 (121363408): actin, cytoplasmic 2 [K05692]
* 121365545: actin, cytoplasmic type 5 [K05692]
* VCL (121356739): vinculin isoform X1 [K05700]
* FN1 (121349601): fibronectin isoform X1 [K05717]
* ITGB1 (121364220): integrin beta-1 isoform X1 [K05719]
* MYL1 (121364428): myosin light chain 1/3, skeletal muscle isoform isoform X1 [K05738]
* DIAPH2 (121363184): protein diaphanous homolog 2 [K05741]
* DIAPH3 (121353276): protein diaphanous homolog 3 [K05745]
* TNNC1 (121351344): troponin C, slow skeletal and cardiac muscles [K05865]
* SPTAN1 (121357507): spectrin alpha chain, non-erythrocytic 1 isoform X1 [K06114]
* SPTBN5 (121349477): spectrin beta chain, non-erythrocytic 5 [K06115]
* SPTBN1 (121357009): spectrin beta chain, non-erythrocytic 1 [K06115]
* 121363517: spectrin beta chain, non-erythrocytic 4-like [K06115]
* SPTBN4 (121363966): spectrin beta chain, non-erythrocytic 4 [K06115]
* COL1A1 (121352454): collagen alpha-1(I) chain isoform X1 [K06236]
* COL1A2 (121352898): collagen alpha-2(I) chain isoform X1 [K06236]
* COL4A2 (121356170): collagen alpha-2(IV) chain [K06237]
* COL4A1 (121356172): collagen alpha-1(IV) chain [K06237]
* COL4A4 (121357939): collagen alpha-4(IV) chain [K06237]
* COL4A3 (121357949): collagen alpha-3(IV) chain [K06237]
* COL4A6 (121363152): collagen alpha-6(IV) chain isoform X1 [K06237]
* COL4A5 (121363153): collagen alpha-5(IV) chain isoform X1 [K06237]
* COL6A3 (121349614): collagen alpha-3(VI) chain [K06238]
* COL6A2 (121355890): collagen alpha-2(VI) chain isoform X1 [K06238]
* COL6A1 (121355894): collagen alpha-1(VI) chain [K06238]
* 121356383: agrin [K06254]
* 121358337: agrin [K06254]
* HSPG2 (121351325): basement membrane-specific heparan sulfate proteoglycan core protein isoform X1 [K06255]
* SDC1 (121360856): syndecan-1 [K06257]
* DAG1 (121352897): dystroglycan [K06265]
* TLN2 (121354296): talin-2 isoform X1 [K06271]
* TLN1 (121355493): talin-1 isoform X1 [K06271]
* ZYX (121354697): zyxin isoform X1 [K06273]
* ITGA2B (121350552): integrin alpha-IIb [K06476]
* ITGA1 (121365275): integrin alpha-1 [K06480]
* ITGA2 (121355334): integrin alpha-2 [K06481]
* ITGA3 (121352441): integrin alpha-3 [K06482]
* ITGA4 (121356718): integrin alpha-4 [K06483]
* ITGA6 (121356550): integrin alpha-6 isoform X1 [K06485]
* ITGAV (121364364): integrin alpha-V [K06487]
* ITGB3 (121350505): integrin beta-3 isoform X1 [K06493]
* ITGB4 (121363891): integrin beta-4 [K06525]
* 121361497: integrin alpha 7 [K06583]
* ITGA8 (121365688): integrin alpha-8 [K06584]
* 121353949: integrin alpha 9 [K06585]
* 121354578: integrin alpha 10 [K06586]
* ITGA11 (121354332): integrin alpha-11 [K06587]
* ITGB5 (121356607): integrin beta-5 [K06588]
* ITGB6 (121356711): integrin beta-6 [K06589]
* ITGB8 (121353126): integrin beta-8 [K06591]
* FBN1 (121354417): fibrillin-1 [K06825]
* NID2 (121348687): nidogen (entactin) [K06826]
* NID1 (121363293): nidogen (entactin) [K06826]
* DSG2 (121359045): desmoglein 2 [K07597]
* DSC1 (121359050): desmocollin 2 [K07601]
* VIM (121365744): vimentin [K07606]
* DES (121356788): desmin [K07610]
* LMNB1 (121351866): lamin-B1 [K07611]
* 121354379: lamin-L(III)-like isoform X1 [K07611]
* LMNB2 (121354652): lamin-B2 [K07611]
* COL9A1 (121358902): collagen alpha-1(IX) chain [K08131]
* COL9A3 (121359481): LOW QUALITY PROTEIN: collagen alpha-3(IX) chain [K08131]
* COL9A2 (121359880): collagen alpha-2(IX) chain [K08131]
* CAPN3 (121349554): calpain-3 isoform X1 [K08573; EC 3.4.22.54]
* ANK2 (121349146): ankyrin-2 isoform X1 [K09255]
* ANK3 (121357927): ankyrin-3 isoform X1 [K09259]
* TPM3 (121352136): tropomyosin alpha-3 chain isoform X1 [K09290]
* CSRP3 (121350488): cysteine and glycine-rich protein [K09377]
* CSRP2 (121352535): cysteine and glycine-rich protein [K09377]
* CSRP1 (121365403): cysteine and glycine-rich protein [K09377]
* JUP (121351125): junction plakoglobin [K10056]
* MYL2 (121365012): myosin regulatory light chain 2, ventricular/cardiac muscle isoform isoform X1 [K10351]
* MYH11 (121350931): myosin-11 isoform X1 [K10352]
* MYH10 (121354185): myosin-10 [K10352]
* MYH9 (121361069): myosin-9 [K10352]
* ACTA1 (121354178): actin, alpha skeletal muscle [K10354]
* CAPZA1 (121353107): F-actin-capping protein subunit alpha-1 [K10364]
* CAPZA2 (121355772): F-actin-capping protein subunit alpha-2 [K10364]
* CAPZB (121351381): F-actin-capping protein subunit beta isoform X1 [K10365]
* DMD (121356193): dystrophin isoform X1 [K10366]
* 121354278: tropomodulin-3-like [K10370]
* 121354575: tropomodulin-2 [K10370]
* TMOD4 (121357864): tropomodulin-4 [K10370]
* TMOD1 (121363755): tropomodulin-1 [K10370]
* TNNI1 (121365406): troponin I, slow skeletal muscle [K10371]
* TPM1 (121354333): tropomyosin alpha-1 chain isoform X1 [K10373]
* TPM2 (121355494): tropomyosin beta chain isoform X1 [K10374]
* TPM4 (121349896): tropomyosin alpha-4 chain isoform X1 [K10375]
* DSP (121357819): desmoplakin isoform X1 [K10381]
* 121360550: plectin-like [K10388]
* TRIM54 (121355670): tripartite motif-containing protein 54 [K10653]
* TRIM55 (121356861): tripartite motif-containing protein 55 [K10654]
* TRIM63 (121351195): E3 ubiquitin-protein ligase TRIM63 isoform X1 [K10655; EC 2.3.2.27]
* TNNC2 (121359666): troponin C, skeletal muscle [K12042]
* TNNI2 (121360898): troponin I, fast skeletal muscle [K12043]
* TNNT2 (121365398): troponin T, cardiac muscle isoform X1 [K12045]
* TNNT3 (121360895): troponin T, fast skeletal muscle isoform X1 [K12046]
* 121362526: actin, alpha cardiac muscle 1 [K12314]
* ACTG2 (121355602): actin, gamma-enteric smooth muscle [K12315]
* MYBPC1 (121363563): myosin-binding protein C, slow-type isoform X1 [K12557]
* SGCD (121361385): delta-sarcoglycan [K12563]
* SGCG (121364140): gamma-sarcoglycan [K12564]
* SGCA (121352466): alpha-sarcoglycan [K12565]
* SGCB (121360833): beta-sarcoglycan [K12566]
* TTN (121356773): titin isoform X1 [K12567; EC 2.7.11.1]
* MYBPC3 (121349393): myosin-binding protein C, cardiac-type [K12568]
* LMNA (121352191): lamin [K12641]
* PKP2 (121364334): plakophilin 2 [K12642]
* MYL3 (121351810): myosin light chain 3 [K12749]
* 121352476: myosin light chain, embryonic isoform X1 [K12750]
* MYL9 (121365900): myosin regulatory light polypeptide 9 [K12755]
* ELN (121362961): elastin [K14211]
* FHL1 (121363010): four and a half LIM domains protein 1 [K14365]
* FHL2 (121354159): four and a half LIM domains protein 2 [K14380]
* SDC2 (121355348): syndecan-2 [K16336]
* SDC3 (121360032): syndecan 3 [K16337]
* SDC4 (121359624): syndecan-4 isoform X1 [K16338]
* THBS1 (121349463): thrombospondin-1 [K16857]
* FBLN2 (121349058): fibulin 1/2 [K17307]
* FBLN1 (121363578): fibulin 1/2 [K17307]
* OBSCN (121364972): obscurin [K17531; EC 2.7.11.1]
* 121358031: myosin-7-like [K17751]
* 121358065: myosin-6 isoform X1 [K17751]
* 121362754: LOW QUALITY PROTEIN: myosin-6-like [K17751]
* NEB (121353441): nebulin [K18267]
* SYNE1 (121354975): nesprin-1 isoform X1 [K19326]
* SYNE2 (121358303): nesprin-2 isoform X1 [K19346]
* SUN1 (121350741): SUN domain-containing protein 1 isoform X1 [K19347]
* SUN2 (121361077): SUN domain-containing protein 2 [K19347]
* LBR (121357043): delta(14)-sterol reductase LBR isoform X1 [K19532; EC 1.3.1.70]
* COL3A1 (121364387): collagen type III alpha [K19720]
* COL27A1 (121357661): collagen type V/XI/XXIV/XXVII, alpha [K19721]
* 121357670: collagen type V/XI/XXIV/XXVII, alpha [K19721]
* COL11A1 (121361962): collagen type V/XI/XXIV/XXVII, alpha [K19721]
* COL24A1 (121362180): collagen type V/XI/XXIV/XXVII, alpha [K19721]
* COL5A1 (121362431): collagen type V/XI/XXIV/XXVII, alpha [K19721]
* COL5A2 (121364382): collagen type V/XI/XXIV/XXVII, alpha [K19721]
* LDB3 (121357858): PDZ and LIM domain protein 5/6/7 [K19867]
* PDLIM7 (121361430): PDZ and LIM domain protein 5/6/7 [K19867]
* PDLIM5 (121362633): PDZ and LIM domain protein 5/6/7 [K19867]
* MYOT (121361352): myotilin isoform X1 [K19875]
* TCAP (121351061): telethonin [K19879]
* ACTN2 (121363302): alpha-actinin-2 [K21073]
* ANKRD1 (121350263): ankyrin repeat domain-containing protein 1 [K21433]
* ANKRD2 (121350022): ankyrin repeat domain-containing protein 2 [K21434]
* SYNE3 (121358210): nesprin-3 isoform X1 [K21761]
* MYPN (121365700): myopalladin isoform X1 [K22028]
* LMOD3 (121349443): leiomodin-3 [K22030]
* LMOD2 (121355812): leiomodin-2 [K22030]
* LMOD1 (121365411): leiomodin-1 [K22030]
* SSPN (121354242): sarcospan [K22194]
* FBN3 (121349905): fibrillin 2/3 [K23342]
* FBN2 (121351861): fibrillin 2/3 [K23342]
* PDLIM1 (121357258): PDZ and LIM domain protein 1/2/3/4 [K23353]
* PDLIM3 (121360186): PDZ and LIM domain protein 1/2/3/4 [K23353]
* PDLIM4 (121361451): PDZ and LIM domain protein 1/2/3/4 [K23353]
* PDLIM2 (121365972): PDZ and LIM domain protein 1/2/3/4 [K23353]
* 121363925: spectrin beta chain, non-erythrocytic 2-like [K23932]
* FMNL1 (121350585): LOW QUALITY PROTEIN: formin-like protein 1 [K23957]
* FMNL2 (121353440): formin-like protein 2 isoform X1 [K23957]
* 121356360: formin-like protein 3 [K23957]
* INF2 (121358247): inverted formin-2 isoform X1 [K23958]
* SNTA1 (121359632): alpha-syntrophin [K24063]
* SNTB1 (121355411): beta-syntrophin [K24064]
* SNTB2 (121362771): beta-syntrophin [K24064]
* SYNPO2 (121361507): synaptopodin-2 [K24066]
* 121349220: myosin-13 isoform X1 [K24220]
* MYH15 (121351742): myosin-15 [K24220]
* 121352713: myosin-3-like [K24220]
* 121352723: LOW QUALITY PROTEIN: myosin heavy chain, skeletal muscle, adult-like [K24220]
* MYH7B (121359637): myosin-7B [K24220]
* FHL3 (121359935): four and a half LIM domains protein 3 [K24414]
* NRAP (121350332): nebulin-related-anchoring protein [K24421]
* MYBPH (121365392): myosin-binding protein H [K24494]
* MYOM3 (121349968): myomesin [K24495]
* MYOM2 (121358901): myomesin [K24495]
* MYOM1 (121358973): myomesin [K24495]
* NEBL (121363679): nebulette isoform X1 [K25865]
* MYOZ1 (121357743): myozenin-1 isoform X1 [K26050]
* MYOZ3 (121361332): myozenin-3 isoform X1 [K26050]
* MYOZ2 (121361536): myozenin-2 [K26050]
* DTNA (121356906): dystrobrevin alpha [K26998]
* SGCE (121353052): epsilon-sarcoglycan [K27061]
* SGCZ (121365809): zeta-sarcoglycan [K27062]
* XIRP1 (121364603): xin actin-binding repeat-containing protein [K27381]
* FLNC (121355073): filamin-C isoform X1 [K27393]
* TMEM43 (121352463): transmembrane protein 43 [K27488]
